One subsystem of Path2Models BMID000000141157, a genome-scale metabolic model of Rickettsia africae (strain ESF-5): 25 reactions and 49 genes.
The model assigns no subsystems; reactions are grouped by the KEGG pathway of their KEGG reaction, so a group may be only a fragment of its pathway. Arrows are two-way because the pipeline did not curate directions.

reaction | equation | compartment | EC | gene rule | PMID
10-Formyltetrahydrofolate:L-methionyl-tRNA N-formyltransferase | (6S)-5,6,7,8-tetrahydrofolate + N-formylmethionyl-tRNA(fMet) <=> 10-formyltetrahydrofolate(2-) + Met-tRNA(Met) | intracellular | 2.1.2.9 | RAF_ORF0258 | -
L-Methionine:tRNAMet ligase (AMP-forming) | H(+) + diphosphate(3-) + AMP + Met-tRNA(Met) <=> ATP + L-methionine zwitterion + tRNA(Met) | intracellular | 6.1.1.10 | RAF_ORF0951 or MetaCyc_GJCT_895_MONOMER | -
L-Cysteine:tRNA(Cys) ligase (AMP-forming) | H(+) + ATP + L-cysteine zwitterion + tRNA(Cys) <=> diphosphate(3-) + AMP + L-cysteinyl-tRNA(Cys) | intracellular | 6.1.1.16 | RAF_ORF0106 or MetaCyc_GJCT_101_MONOMER | -
L-glutamate:tRNA(Glu) ligase (AMP-forming) | ATP + L-glutamate + tRNA(Glu) <=> diphosphate(3-) + AMP + L-glutamyl-tRNA(Glu) | intracellular | 6.1.1.17, 6.1.1.24 | RAF_ORF0416 or RAF_ORF0869 or MetaCyc_GJCT_393_MONOMER or MetaCyc_GJCT_817_MONOMER | -
Glu-tRNA(Gln):L-glutamine amido-ligase(ADP-forming) | H2O + ATP + L-glutamine zwitterion + L-glutamyl-tRNA(Glu) <=> 2 H(+) + ADP + L-glutamate + Gln-tRNA(Gln) + phosphate | intracellular | 6.3.5.7 | RAF_ORF0182 or RAF_ORF0183 or RAF_ORF0184 or MetaCyc_GJCT_175_MONOMER or MetaCyc_GJCT_176_MONOMER or MetaCyc_GJCT_177_MONOMER | -
L-Glutamine:tRNA(Gln) ligase (AMP-forming) | H(+) + diphosphate(3-) + AMP + Gln-tRNA(Gln) <=> ATP + L-glutamine zwitterion + tRNA(Gln) | intracellular | 6.1.1.18 | - | -
Asp-tRNA(Asn):L-glutamine amido-ligase (ADP-forming) | H2O + ATP + L-glutamine zwitterion + L-aspartyl-tRNA(Asn) <=> 2 H(+) + ADP + L-glutamate + Asn-tRNA(Asn) + phosphate | intracellular | 6.3.5.6 | RAF_ORF0182 or RAF_ORF0183 or RAF_ORF0184 | -
L-Asparagine:tRNA(Asn) ligase (AMP-forming) | H(+) + diphosphate(3-) + AMP + Asn-tRNA(Asn) <=> L-asparagine zwitterion + ATP + tRNA(Asn) | intracellular | 6.1.1.22 | - | -
L-Glutamate:tRNA(Gln) ligase (AMP-forming) | H(+) + ATP + tRNA(Gln) + L-glutamate <=> diphosphate(3-) + AMP + L-glutamyl-tRNA(Glu) | intracellular | 6.1.1.24 | MetaCyc_GJCT_817_MONOMER | -
L-Isoleucine:tRNA(Ile) ligase (AMP-forming) | H(+) + diphosphate(3-) + AMP + L-isoleucyl-tRNA(Ile) <=> L-isoleucine zwitterion + ATP + tRNA(Ile) | intracellular | 6.1.1.5 | RAF_ORF0859 or MetaCyc_GJCT_807_MONOMER | -
L-Histidine:tRNA(His) ligase (AMP-forming) | H(+) + diphosphate(3-) + AMP + L-histidyl-tRNA(His) <=> L-histidine zwitterion + ATP + tRNA(His) | intracellular | 6.1.1.21 | RAF_ORF0386 or MetaCyc_GJCT_365_MONOMER | -
L-Phenylalanine:tRNA(Ala) ligase (AMP-forming) | H(+) + diphosphate(3-) + AMP + L-phenylalanyl-tRNA(Phe) <=> ATP + tRNA(Phe) + L-phenylalanine | intracellular | 6.1.1.20 | RAF_ORF0542 or RAF_ORF0543 or MetaCyc_GJCT_507_MONOMER or MetaCyc_GJCT_508_MONOMER | -
L-Arginine:tRNA(Arg) ligase (AMP-forming) | 2 H(+) + diphosphate(3-) + AMP + Arg-tRNA(Arg) <=> ATP + L-argininium(1+) + tRNA(Arg) | intracellular | 6.1.1.19 | RAF_ORF0089 or MetaCyc_GJCT_83_MONOMER | -
glycine:tRNA(Gly) ligase (AMP-forming) | H(+) + diphosphate(3-) + AMP + glycyl-tRNA(Gly) <=> glycine + ATP + tRNA(Gly) | intracellular | 6.1.1.14 | RAF_ORF1203 or RAF_ORF1204 or MetaCyc_GJCT_1104_MONOMER or MetaCyc_GJCT_1105_MONOMER | -
L-Aspartate:tRNA(Asp) ligase (AMP-forming) | ATP + L-aspartate(1-) + tRNA(Asp) <=> diphosphate(3-) + AMP + L-aspartyl-tRNA(Asn) | intracellular | 6.1.1.12, 6.1.1.23 | RAF_ORF0176 or MetaCyc_GJCT_169_MONOMER | -
L-Serine:tRNA(Ser) ligase (AMP-forming) | H(+) + diphosphate(3-) + AMP + L-seryl-tRNA(Ser) <=> ATP + L-serine + tRNA(Ser) | intracellular | 6.1.1.11 | RAF_ORF1108 or MetaCyc_GJCT_1023_MONOMER | -
L-serine:tRNASec ligase (AMP-forming) | H(+) + ATP + L-serine + tRNA(Sec) <=> diphosphate(3-) + AMP + L-seryl-tRNA(Sec) | intracellular | 6.1.1.11 | RAF_ORF1108 or MetaCyc_GJCT_1023_MONOMER | -
L-Valine:tRNAVal ligase (AMP-forming) | H(+) + diphosphate(3-) + AMP + L-valyl-tRNA(Val) <=> L-valine zwitterion + ATP + tRNA(Val) | intracellular | 6.1.1.9 | RAF_ORF0957 or MetaCyc_GJCT_900_MONOMER | -
L-Alanine:tRNA(Ala) ligase (AMP-forming) | H(+) + diphosphate(3-) + AMP + Ala-tRNA(Ala) <=> ATP + L-alanine zwitterion + tRNA(Ala) | intracellular | 6.1.1.7 | RAF_ORF1214 or MetaCyc_GJCT_1113_MONOMER | -
L-Lysine:tRNALys ligase (AMP-forming) | H(+) + ATP + L-lysinium(1+) + MNXM95609 <=> diphosphate(3-) + AMP + L-lysyl-tRNA(Lys) | intracellular | 6.1.1.6 | RAF_ORF0472 or MetaCyc_GJCT_444_MONOMER | -
L-Leucine:tRNA(Leu) ligase (AMP-forming) | H(+) + diphosphate(3-) + AMP + Leu-tRNA(Leu) <=> L-leucine zwitterion + ATP + tRNA(Leu) | intracellular | 6.1.1.4 | RAF_ORF0546 or MetaCyc_GJCT_511_MONOMER | -
L-Threonine:tRNA(Thr) ligase (AMP-forming) | H(+) + diphosphate(3-) + AMP + L-threonyl-tRNA(Thr) <=> L-threonine zwitterion + ATP + tRNA(Thr) | intracellular | 6.1.1.3 | RAF_ORF0276 or MetaCyc_GJCT_261_MONOMER | -
L-Tryptophan -tRNA(Trp) ligase (AMP-forming) | H(+) + diphosphate(3-) + AMP + L-tryptophyl-tRNA(Trp) <=> ATP + tRNA(Trp) + L-tryptophan zwitterion | intracellular | 6.1.1.2 | RAF_ORF0697 or MetaCyc_GJCT_656_MONOMER | -
L-Tyrosine:tRNA(Tyr) ligase (AMP-forming) | H(+) + diphosphate(3-) + AMP + L-tyrosyl-tRNA(Tyr) <=> ATP + L-tyrosine zwitterion + tRNA(Tyr) | intracellular | 6.1.1.1 | RAF_ORF0750 or MetaCyc_GJCT_709_MONOMER | -
L-proline:tRNA(Pro) ligase (AMP-forming) | H(+) + diphosphate(3-) + AMP + L-prolyl-tRNA(Pro) <=> L-proline + ATP + tRNA(Pro) | intracellular | 6.1.1.15 | RAF_ORF0490 or MetaCyc_GJCT_462_MONOMER | -

Genes: RAF_ORF0258, RAF_ORF0416, RAF_ORF0869, MetaCyc_GJCT_393_MONOMER, MetaCyc_GJCT_817_MONOMER, RAF_ORF0859, MetaCyc_GJCT_807_MONOMER, RAF_ORF0386, MetaCyc_GJCT_365_MONOMER, RAF_ORF0542, RAF_ORF0543, MetaCyc_GJCT_507_MONOMER, MetaCyc_GJCT_508_MONOMER, RAF_ORF0089, MetaCyc_GJCT_83_MONOMER, RAF_ORF0106, MetaCyc_GJCT_101_MONOMER, RAF_ORF1203, RAF_ORF1204, MetaCyc_GJCT_1104_MONOMER, MetaCyc_GJCT_1105_MONOMER, RAF_ORF0176, MetaCyc_GJCT_169_MONOMER, RAF_ORF1108, MetaCyc_GJCT_1023_MONOMER, RAF_ORF0951, MetaCyc_GJCT_895_MONOMER, RAF_ORF0957, MetaCyc_GJCT_900_MONOMER, RAF_ORF1214, MetaCyc_GJCT_1113_MONOMER, RAF_ORF0472, MetaCyc_GJCT_444_MONOMER, RAF_ORF0546, MetaCyc_GJCT_511_MONOMER, RAF_ORF0276, MetaCyc_GJCT_261_MONOMER, RAF_ORF0697, MetaCyc_GJCT_656_MONOMER, RAF_ORF0750, MetaCyc_GJCT_709_MONOMER, RAF_ORF0490, MetaCyc_GJCT_462_MONOMER, RAF_ORF0182, RAF_ORF0183, RAF_ORF0184, MetaCyc_GJCT_175_MONOMER, MetaCyc_GJCT_176_MONOMER, MetaCyc_GJCT_177_MONOMER

Subsystem: Aminoacyl-tRNA biosynthesis